# Propanoate metabolism - Psychrobacter noctis
KEGG pathway pnoc00640
Organism: Psychrobacter noctis (Prokaryotes > Bacteria > other Gammaproteobacteria > Psychrobacter)
Projected from a reference pathway through KEGG orthologs, so not all of it need apply to this organism.
Only part of this genome's gene assignments is listed here.
Class: Metabolism > Carbohydrate metabolism

## Reactions
  Succinate <=> Succinyl-CoA. ATP + Succinate + CoA <=> ADP + Orthophosphate + Succinyl-CoA (R00405, EC 6.2.1.5). Catalysed by succinyl-CoA synthetase alpha subunit: sucD (IEE84_00590); succinyl-CoA synthetase beta subunit: sucC (IEE84_00585).
